One subsystem of 2592067.3 (emmamglass/ProbioticsAndWomensHealth), a genome-scale metabolic model of Tsukamurella asaccharolytica: 10 reactions and 28 genes.
The model file names no subsystems; reactions are grouped by the subsystem or pathway that their identifiers have in BiGG, VMH, KEGG or MetaCyc, so a group may be only a fragment of its pathway.
The model names genes by KEGG entries, such as lmoi:VV02_16325. These are probably homologs, not this organism's own genes.

1. 4-isopropenyl-7-methyloxepan-2-one lactonohydrolase, EC 3.1.1.83
   (4S,7R)-4-Isopropenyl-7-methyl-2-oxo-oxepanone + H2O => (3S)-6-Hydroxy-3-isopropenyl-heptanoate + H+  (cytosol)
   Genes: lmoi:VV02_16325 or msa:Mycsm_06641 or cfus:CYFUS_004828 or lmoi:VV02_08280 or tsm:ASU32_07175 or kphy:AOZ06_24390 or tsm:ASU32_21495

2. cis-2-Methyl-5-isopropylhexa-2,5-dienoyl-CoA hydro-lyase, EC 4.2.1.17
   cis-2-Methyl-5-isopropylhexa-2,5-dienoyl-CoA + H2O <=> 3-Hydroxy-2,6-dimethyl-5-methylene-heptanoyl-CoA  (cytosol)
   Genes: tsm:ASU32_21730 or kit:CFP65_6081 or mll:B1R94_19115 or tsm:ASU32_19445 or tsm:ASU32_05370 or tsm:ASU32_21860 or tsm:ASU32_23730 or tsm:ASU32_23720 or nno:NONO_c27390 or tsm:ASU32_01915 or noo:FE634_02725 or tsm:ASU32_22320 or tsm:ASU32_15795 or tsm:ASU32_21805

3. trans-2-Methyl-5-isopropylhexa-2,5-dienoyl-CoA hydro-lyase, EC 4.2.1.17
   trans-2-Methyl-5-isopropylhexa-2,5-dienoyl-CoA + H2O <=> 3-Hydroxy-2,6-dimethyl-5-methylene-heptanoyl-CoA  (cytosol)
   Genes: tsm:ASU32_21730 or kit:CFP65_6081 or mll:B1R94_19115 or tsm:ASU32_19445 or tsm:ASU32_05370 or tsm:ASU32_21860 or tsm:ASU32_23730 or tsm:ASU32_23720 or nno:NONO_c27390 or tsm:ASU32_01915 or noo:FE634_02725 or tsm:ASU32_22320 or tsm:ASU32_15795 or tsm:ASU32_21805

4. limonene,NADPH:oxygen oxidoreductase, EC 1.14.13.107
   (+)-Limonene + NADPH + O2 + H+ => Limonene oxide + H2O + NADP  (cytosol)
   Genes: sphd:HY78_18285 or cmb:CSW64_14700 or rha:RHA1_ro09085 or sacg:FDZ84_00685

5. (S)-limonene,NADH:oxygen oxidoreductase, EC 1.14.13.107
   Limonene + NADH + O2 + H+ => (4S)-Limonene-1,2-epoxide + H2O + NAD  (cytosol)
   Genes: sphd:HY78_18285 or cmb:CSW64_14700 or rha:RHA1_ro09085 or sacg:FDZ84_00685

6. Limonene 1,2-Monooxygenase, EC 1.14.13.107
   NADH + O2 + H+ + (+)-Limonene => H2O + NAD + Limonene oxide  (cytosol)
   Genes: sphd:HY78_18285 or cmb:CSW64_14700 or rha:RHA1_ro09085 or sacg:FDZ84_00685

7. (S)-limonene,NADPH:oxygen oxidoreductase, EC 1.14.13.107
   NADPH + O2 + H+ + Limonene => H2O + NADP + (4S)-Limonene-1,2-epoxide  (cytosol)
   Genes: sphd:HY78_18285 or cmb:CSW64_14700 or rha:RHA1_ro09085 or sacg:FDZ84_00685

8. limonene-1,2-epoxide hydrolase, EC 3.3.2.8
   (1R,2R,4S)-1-methyl-4-(prop-1-en-2-yl)cyclohexane-1,2-diol => H2O + (4S)-Limonene-1,2-epoxide  (cytosol)
   Genes: tsm:ASU32_05425 or tsm:ASU32_13985

9. limonene-1,2-epoxide hydrolase, EC 3.3.2.8
   Limonene-1,2-diol => Limonene oxide + H2O  (cytosol)
   Genes: tsm:ASU32_05425 or tsm:ASU32_13985

10. Aldehyde:NAD+ oxidoreductase, EC 1.2.1.3
   Perillaldehyde + H2O + NAD <=> Perillic acid + NADH + 2 H+  (cytosol)
   Genes: sld:T261_0279

Genes: lmoi:VV02_16325, msa:Mycsm_06641, cfus:CYFUS_004828, lmoi:VV02_08280, tsm:ASU32_07175, kphy:AOZ06_24390, tsm:ASU32_21495, tsm:ASU32_21730, kit:CFP65_6081, mll:B1R94_19115, tsm:ASU32_19445, tsm:ASU32_05370, tsm:ASU32_21860, tsm:ASU32_23730, tsm:ASU32_23720, nno:NONO_c27390, tsm:ASU32_01915, noo:FE634_02725, tsm:ASU32_22320, tsm:ASU32_15795, tsm:ASU32_21805, sphd:HY78_18285, cmb:CSW64_14700, rha:RHA1_ro09085, sacg:FDZ84_00685, tsm:ASU32_05425, tsm:ASU32_13985, sld:T261_0279

Subsystem: Limonene and pinene degradation